# Tracheobronchomalacia

Organism: Mus musculus
Source: Rat Genome Database disease ontology annotations
Evidence codes: ISO sequence orthology

A congenital or acquired condition of underdeveloped or degeneration of CARTILAGE in the TRACHEA and the BRONCHI. This results in a floppy non-rigid airway making patency difficult to maintain.

Genes annotated directly (4):
- Chd7 (chromodomain helicase DNA binding protein 7): ISO from ClinVar PMID:25741868
- Pten (phosphatase and tensin homolog): ISO from ClinVar PMID:21828076
- Slc35a2 (solute carrier family 35 (UDP-galactose transporter), member A2): ISO from ClinVar PMID:25741868
- Zfx (zinc finger protein X-linked): ISO from ClinVar PMID:25741868

Further genes annotated to more specific terms (21):
Amer1 Arid1b Ccnd2 Chd4 Ddx3x Eln Erf Gnas Kif7 Klhl17 Lins1 Lrp2 Npr2 Nsd1 Obsl1 Ophn1 Slc2a10 Syvn1 Taf1 Tpm3 Wwox

Identifier: DOID:9003700
Synonyms: Chondromalacia of Trachea and Bronchi; Tracheobronchomalacias
Parent terms: is a bronchial disease; is a cartilage disease; is a tracheal disease; is a Musculoskeletal Abnormalities
Child terms with annotated genes: tracheomalacia (17); Bronchomalacia (7)
